Organism: Triticum dicoccoides
Source: MapMan bin assignment (PLAZA 5.0)

Genes assigned to this bin (4):
- LOC119291221 (uncharacterized LOC119291221)
- LOC119311862 (uncharacterized LOC119311862)
- LOC119303189 (uncharacterized LOC119303189)
- LOC119284913 (uncharacterized LOC119284913)

MapMan bin: Chromatin organisation > nucleosome remodeling > SWI/SNF chromatin remodeling complexes > plant-specific components > component DSSP-related
Identifier: 12.4.1.3.3
Parent bin: Chromatin organisation > nucleosome remodeling > SWI/SNF chromatin remodeling complexes > plant-specific components
